Peptidoglycan recycling in Tumebacillus flagellatus

Class: Cell wall biogenesis. Proteins placed by automatic annotation (unreviewed entries).

Member: anhydro-N-acetylmuramic acid kinase (EC 2.7.1.170). Genes: anmK (EL26_09635, A0A074LSK2)
  1,6-anhydro-N-acetyl-beta-muramate + ATP + H2O = N-acetyl-D-muramate 6-phosphate + ADP + H(+) [RHEA:24952]
